Organism: Selaginella moellendorffii
Source: MapMan bin assignment (PLAZA 5.0)

Genes assigned to this bin (4):
SMO201G0015, SMO343G0073, SMO144G0108, SMO229G0038

MapMan bin: Lipid metabolism > lipid droplet-associated activities > dehydrogenase (STEROLEOSIN/SLO/HSD)
Identifier: 5.9.4
Parent bin: Lipid metabolism > lipid droplet-associated activities
